Organism: Achromobacter insuavis. Proteins placed by automatic annotation (unreviewed entries).

Sub-pathway: 1-deoxy-D-xylulose 5-phosphate from D-glyceraldehyde 3-phosphate and pyruvate
Step 1 of 1: 1-deoxy-D-xylulose-5-phosphate synthase (EC 2.2.1.7). Genes: dxs_1 (LMG26845_03202, A0A6J5A9E7)
  D-glyceraldehyde 3-phosphate + pyruvate + H(+) = 1-deoxy-D-xylulose 5-phosphate + CO2 [RHEA:12605]

Pathway: 1-deoxy-D-xylulose 5-phosphate biosynthesis (metabolic intermediate biosynthesis) in Achromobacter insuavis.
